Methane metabolism - Prevotella dentalis
KEGG pathway pdt00680
Organism: Prevotella dentalis (Prokaryotes > Bacteria > Bacteroidota > Prevotella)
Genes are placed on KEGG's reference pathway by orthology. The organism may not use every step.
Class: Metabolism > Energy metabolism

[Serine biosynthesis, glycerate-3P => serine (module M00020, complete in this genome)]
(1) 3-Phospho-D-glycerate => 3-Phosphonooxypyruvate. 3-Phospho-D-glycerate + NAD+ <=> 3-Phosphonooxypyruvate + NADH + H+ (R01513, EC 1.1.1.95). Catalysed by D-3-phosphoglycerate dehydrogenase / 2-oxoglutarate reductase: Prede_0569.
(2) 3-Phosphonooxypyruvate => O-Phospho-L-serine. O-Phospho-L-serine + 2-Oxoglutarate <=> 3-Phosphonooxypyruvate + L-Glutamate (R04173, EC 2.6.1.52). Catalysed by phosphoserine aminotransferase: Prede_0570.
(3) O-Phospho-L-serine => L-Serine. O-Phospho-L-serine + H2O <=> L-Serine + Orthophosphate (R00582, EC 3.1.3.3). Catalysed by phosphoserine phosphatase: Prede_0517.

[Formaldehyde assimilation, ribulose monophosphate pathway (module M00345, partly present)]
(1) D-Ribulose 5-phosphate + Formaldehyde => D-arabino-Hex-3-ulose 6-phosphate. Reaction R05338. No gene is listed for this step.
(2) D-arabino-Hex-3-ulose 6-phosphate => D-Fructose 6-phosphate. Reaction R05339. No gene is listed for this step.
(3) D-Fructose 6-phosphate => D-Fructose 1,6-bisphosphate. ATP + D-Fructose 6-phosphate <=> ADP + D-Fructose 1,6-bisphosphate (R00756, EC 2.7.1.11). Catalysed by 6-phosphofructokinase 1: Prede_2642.
(4) D-Fructose 1,6-bisphosphate <=> D-Glyceraldehyde 3-phosphate. D-Fructose 1,6-bisphosphate <=> Glycerone phosphate + D-Glyceraldehyde 3-phosphate (R01068, EC 4.1.2.13). Catalysed by fructose-bisphosphate aldolase, class II: Prede_0276.

[Further reactions]
- Glycine => L-Serine. 5,10-Methylenetetrahydrofolate + Glycine + H2O <=> Tetrahydrofolate + L-Serine (R00945, EC 2.1.2.1). Catalysed by glycine hydroxymethyltransferase: Prede_0759.
- Hydroxypyruvate => D-Glycerate. D-Glycerate + NAD+ <=> Hydroxypyruvate + NADH + H+ (R01388, EC 1.1.1.29). Catalysed by glycerate dehydrogenase: Prede_0543.
- 2-Phospho-D-glycerate <=> Phosphoenolpyruvate. 2-Phospho-D-glycerate <=> Phosphoenolpyruvate + H2O (R00658, EC 4.2.1.11). Catalysed by enolase 1/2/3: Prede_0704.
- Oxaloacetate => (S)-Malate. (S)-Malate + NAD+ <=> Oxaloacetate + NADH + H+ (R00342, EC 1.1.1.37). Catalysed by malate dehydrogenase: Prede_0197.
- Acetate <=> Acetyl phosphate. ATP + Acetate <=> ADP + Acetyl phosphate (R00315, EC 2.7.2.1). Catalysed by acetate kinase: Prede_0134.
- Acetyl phosphate <=> Acetyl-CoA. Acetyl-CoA + Orthophosphate <=> CoA + Acetyl phosphate (R00230, EC 2.3.1.8). Catalysed by phosphate acetyltransferase: Prede_0133.
- Acetate <=> Acetyl-CoA. ATP + Acetate + CoA <=> AMP + Diphosphate + Acetyl-CoA (R00235, EC 6.2.1.1). Catalysed by acetyl-CoA synthetase: Prede_0152.
- (2R)-3-Sulfolactate => 3-Sulfopyruvate. (2R)-3-Sulfolactate + NAD+ <=> 3-Sulfopyruvate + NADH + H+ (R07136, EC 1.1.1.37). Catalysed by malate dehydrogenase: Prede_0197.
- D-Fructose 1,6-bisphosphate => D-Fructose 6-phosphate. D-Fructose 1,6-bisphosphate + H2O <=> D-Fructose 6-phosphate + Orthophosphate (R00762, EC 3.1.3.11). Catalysed by fructose-1,6-bisphosphatase III: Prede_0600.
- L-Serine => 5,10-Methylenetetrahydromethanopterin. L-Serine + 5,6,7,8-Tetrahydromethanopterin <=> 5,10-Methylenetetrahydromethanopterin + Glycine + H2O (R09099, EC 2.1.2.1). Catalysed by glycine hydroxymethyltransferase: Prede_0759.
- 2-Phospho-D-glycerate <=> 3-Phospho-D-glycerate (R01518, EC 5.4.2.11, 5.4.2.12). Catalysed by 2,3-bisphosphoglycerate-independent phosphoglycerate mutase: Prede_0083; 2,3-bisphosphoglycerate-dependent phosphoglycerate mutase: Prede_0342; 2,3-bisphosphoglycerate-independent phosphoglycerate mutase: Prede_2298.

[Modules complete in this genome]
- Serine biosynthesis, glycerate-3P => serine (M00020)
